A KEGG organism pathway
Organism: Mycoplasma putrefaciens KS1 (Prokaryotes > Bacteria > Mycoplasmatota > Mycoplasma)
Genes are placed on KEGG's reference pathway by orthology. The organism may not use every step.

Reactions
* alpha-D-Glucose 6-phosphate <=> D-Glucose 1-phosphate. D-Glucose 1-phosphate <=> alpha-D-Glucose 6-phosphate (R00959, EC 5.4.2.2). Catalysed by phosphoglucomutase: MPUT_0122.
* D-Fructose 6-phosphate <=> D-Mannose 6-phosphate. D-Mannose 6-phosphate <=> D-Fructose 6-phosphate (R00772, EC 5.3.1.8). Catalysed by mannose-6-phosphate isomerase: manA (MPUT_0258).
* N-Acetyl-D-glucosamine => N-Acetyl-D-glucosamine 6-phosphate. Protein N(pi)-phospho-L-histidine + N-Acetyl-D-glucosamine <=> Protein histidine + N-Acetyl-D-glucosamine 6-phosphate (R05199, EC 2.7.1.193). Catalysed by sugar PTS system EIIA component: crr (MPUT_0546).
* N-Acetylmuramate => N-Acetylmuramic acid 6-phosphate. N-Acetylmuramate + Protein N(pi)-phospho-L-histidine <=> N-Acetylmuramic acid 6-phosphate + Protein histidine (R08559, EC 2.7.1.192). Catalysed by sugar PTS system EIIA component: crr.
* alpha-D-Glucose 6-phosphate <=> beta-D-Fructose 6-phosphate (R02740, EC 5.3.1.9). Catalysed by glucose-6-phosphate isomerase: pgiB (MPUT_0271).
* alpha-D-Glucose 6-phosphate <=> D-Fructose 6-phosphate (R13199, EC 5.3.1.9). Catalysed by glucose-6-phosphate isomerase: pgiB.
* D-Glucose => alpha-D-Glucose 6-phosphate. Protein N(pi)-phospho-L-histidine + D-Glucose <=> Protein histidine + alpha-D-Glucose 6-phosphate (R02738, EC 2.7.1.199). Catalysed by sugar PTS system EIIA component: crr; glucose PTS system EIICB or EIICBA component: ptsG (MPUT_0117); maltose/glucose PTS system EIICB component: MPUT_0659.

Name of this pathway: Amino sugar and nucleotide sugar metabolism - Mycoplasma putrefaciens KS1
KEGG pathway mpf00520
Class: Metabolism > Glycan biosynthesis and metabolism
